Pathway: beta-Alanine metabolism - Hymenobacter busanensis
KEGG pathway hbn00410
Organism: Hymenobacter busanensis (Prokaryotes > Bacteria > Bacteroidota > Hymenobacter)
The steps and any description are KEGG's general ones. This genome's genes are matched to them by orthology.
Only part of this genome's gene assignments is listed here.
Class: Metabolism > Metabolism of other amino acids

Reactions:
  Propanoyl-CoA <=> Propenoyl-CoA. Electron-transferring flavoprotein + Propanoyl-CoA <=> Reduced electron-transferring flavoprotein + Propenoyl-CoA (R04432, EC 1.3.8.1). Catalysed by butyryl-CoA dehydrogenase: GUY19_16470.
  Propenoyl-CoA <=> 3-Hydroxypropionyl-CoA. 3-Hydroxypropionyl-CoA <=> Propenoyl-CoA + H2O (R03045, EC 4.2.1.17). Catalysed by enoyl-CoA hydratase: GUY19_04560.
  3-Oxopropanoate => Acetyl-CoA. 3-Oxopropanoate + CoA + NAD+ <=> Acetyl-CoA + CO2 + NADH + H+ (R00705, EC 1.2.1.18, 1.2.1.27). Catalysed by malonate-semialdehyde dehydrogenase (acetylating) / methylmalonate-semialdehyde dehydrogenase: mmsA (GUY19_06755).
  3-Oxopropanoate => Acetyl-CoA. 3-Oxopropanoate + CoA + NADP+ <=> Acetyl-CoA + CO2 + NADPH + H+ (R00706, EC 1.2.1.18). Catalysed by malonate-semialdehyde dehydrogenase (acetylating) / methylmalonate-semialdehyde dehydrogenase: mmsA.
  5,6-Dihydrouracil <=> Uracil. 5,6-Dihydrouracil + NAD+ <=> Uracil + NADH + H+ (R00977, EC 1.3.1.1). Catalysed by dihydropyrimidine dehydrogenase (NAD+) subunit PreA: preA (GUY19_06725).
  5,6-Dihydrouracil <=> 3-Ureidopropionate. 5,6-Dihydrouracil + H2O <=> 3-Ureidopropionate (R02269, EC 3.5.2.2). Catalysed by dihydropyrimidinase: hydA (GUY19_06740).
  3-Aminopropanal => beta-Alanine. 3-Aminopropanal + NAD+ + H2O <=> beta-Alanine + NADH + H+ (R00904, EC 1.2.1.3). Catalysed by aldehyde dehydrogenase (NAD+): GUY19_12460.
  4-Aminobutyraldehyde => 4-Aminobutanoate. 4-Aminobutyraldehyde + NAD+ + H2O <=> 4-Aminobutanoate + NADH + H+ (R02549, EC 1.2.1.3). Catalysed by aldehyde dehydrogenase (NAD+): GUY19_12460.

Modules complete in this genome:
  Pyrimidine degradation, uracil => beta-alanine, thymine => 3-aminoisobutanoate (M00046)
